LPS core biosynthesis in Phaeobacter gallaeciensis

Class: Bacterial outer membrane biogenesis. Proteins placed by automatic annotation (unreviewed entries).

Member: lipid IVA 3-deoxy-D-manno-octulosonic acid transferase (EC 2.4.99.12). Genes: kdtA,waaA (JL2886_02096, A0A1B0ZSA7), kdtA,waaA (JL2886_03571, A0A1B0ZWB5)
  lipid IVA (E. coli) + CMP-3-deoxy-beta-D-manno-octulosonate = alpha-Kdo-(2->6)-lipid IVA (E. coli) + CMP + H(+) [RHEA:28066]
